Organism: Brassica oleracea
Source: MapMan bin assignment (PLAZA 5.0)

Genes assigned to this bin (4):
BolC9t56527H BolC3t15786H BolC6t36342H BolC5t32513H

MapMan bin: Protein biosynthesis > ribosome biogenesis > small ribosomal subunit (SSU) > SSU proteome > component RPS18
Identifier: 17.1.3.1.20
Parent bin: Protein biosynthesis > ribosome biogenesis > small ribosomal subunit (SSU) > SSU proteome
